CDP-diacylglycerol biosynthesis in Colletotrichum trifolii

Class: Phospholipid metabolism. Proteins placed by automatic annotation (unreviewed entries).

Sub-pathway: CDP-diacylglycerol from sn-glycerol 3-phosphate
Step 3 of 3: phosphatidate cytidylyltransferase (EC 2.7.7.41). Genes: CTRI78_v007974 (A0A4V6QES1)
  a 1,2-diacyl-sn-glycero-3-phosphate + CTP + H(+) = a CDP-1,2-diacyl-sn-glycerol + diphosphate [RHEA:16229]

Not placed at a step:
Other members. Genes: CTRI78_v008959 (A0A4R8R1X4)
